PlantSEED subsystem: F0F1-type ATP synthase (mitochondrial)

Organism: Amborella trichopoda. PlantSEED functional roles with their genes and reactions; genes were assigned by protein similarity to curated Arabidopsis enzymes.

ATP synthase alpha chain (EC 3.6.3.14)
  genes: evm_27.model.AmTr_v1.0_scaffold00058.8, evm_27.model.AmTr_v1.0_scaffold02513.1
  ADP [inside] + Phosphate [inside] + 4 H+ [outside] <=> H2O [inside] + ATP [inside] + 3 H+ [inside]
ATP synthase beta chain (EC 3.6.3.14)
  genes: evm_27.model.AmTr_v1.0_scaffold00006.17
  ADP [inside] + Phosphate [inside] + 4 H+ [outside] <=> H2O [inside] + ATP [inside] + 3 H+ [inside]
ATP synthase delta' chain (EC 3.6.3.14)
  genes: evm_27.model.AmTr_v1.0_scaffold00099.24
  ADP [inside] + Phosphate [inside] + 4 H+ [outside] <=> H2O [inside] + ATP [inside] + 3 H+ [inside]
ATP synthase epsilon chain (EC 3.6.3.14)
  genes: evm_27.model.AmTr_v1.0_scaffold00019.173
  ADP [inside] + Phosphate [inside] + 4 H+ [outside] <=> H2O [inside] + ATP [inside] + 3 H+ [inside]
ATP synthase gamma chain (EC 3.6.3.14)
  genes: evm_27.model.AmTr_v1.0_scaffold00058.2
  ADP [inside] + Phosphate [inside] + 4 H+ [outside] <=> H2O [inside] + ATP [inside] + 3 H+ [inside]

Class: Energy; Nucleic acids